One subsystem of AGORA2 Lactobacillus algidus DSM 15638, a genome-scale metabolic model of Lactobacillus algidus DSM 15638, version 2.01: 10 reactions and 6 genes.
Reactions are grouped by the subsystem they have in other AGORA2 strains.

1. dihydrofolate synthase, EC 6.3.2.12
   ATP + Dihydropteroate + L-glutamate → ADP + 7,8-Dihydrofolate + proton + hydrogenphosphate  (cytoplasm)
   Genes: FC66_RS02785 and FC66_RS02785
   MetaNetX MNXR32670

2. dihydrofolate reductase, EC 1.5.1.3
   7,8-Dihydrofolate + Nicotinamide adenine dinucleotide phosphate ⇌ Folate + Nicotinamide adenine dinucleotide phosphate - reduced  (cytoplasm)
   Genes: FC66_RS01230 or FC66_RS04740
   MetaNetX MNXR2269

3. Dihydrofolate Reductase, EC 1.5.1.3
   7,8-Dihydrofolate + proton + Nicotinamide adenine dinucleotide phosphate - reduced ⇌ Nicotinamide adenine dinucleotide phosphate + 5,6,7,8-Tetrahydrofolate  (cytoplasm)
   Genes: FC66_RS04740 or FC66_RS01230
   Rhea 15012; KEGG R00939; MetaNetX MNXR97401

4. TetrahydrofolateL-glutamate gamma-ligase (ADP-forming), EC 6.3.2.17
   ATP + L-glutamate + 5,6,7,8-Tetrahydrofolate → ADP + proton + hydrogenphosphate + Tetrahydrofolyl-[Glu](2)  (cytoplasm)
   Genes: FC66_RS02785 and FC66_RS02785
   MetaNetX MNXR82872

5. Formate-Tetrahydrofolate Ligase, EC 6.3.2.17
   ATP + Formate + 5,6,7,8-Tetrahydrofolate → 10-Formyltetrahydrofolate + ADP + hydrogenphosphate  (cytoplasm)
   Genes: FC66_RS01055
   MetaNetX MNXR2319

6. Folylpolyglutamate Synthetase (10Fthf), EC 6.3.2.17
   10-Formyltetrahydrofolate + ATP + 4 L-glutamate → 10-formyltetrahydrofolate-[Glu](5) + ADP + 3 Water + proton + hydrogenphosphate  (cytoplasm)
   Genes: FC66_RS02785 and FC66_RS02785
   MetaNetX MNXR81305

7. Methenyltetrahydrofolate Cyclohydrolase, EC 3.5.4.9
   Water + 5,10-Methenyltetrahydrofolate ⇌ 10-Formyltetrahydrofolate + proton  (cytoplasm)
   Genes: FC66_RS01055 or (FC66_RS00615 and FC66_RS00615)
   Rhea 23703; KEGG R01655; MetaNetX MNXR101748

8. 5-Formethyltetrahydrofolate Cyclo-Ligase, EC 6.3.3.2
   5-formyltetrahydrofolate(2-) + ATP → ADP + 5,10-Methenyltetrahydrofolate + hydrogenphosphate  (cytoplasm)
   Genes: FC66_RS02695
   Rhea 10491; KEGG R02301; MetaNetX MNXR99668

9. Methylenetetrahydrofolate Dehydrogenase (NADP), EC 1.5.1.5
   5,10-Methylenetetrahydrofolate + Nicotinamide adenine dinucleotide phosphate ⇌ 5,10-Methenyltetrahydrofolate + Nicotinamide adenine dinucleotide phosphate - reduced  (cytoplasm)
   Genes: FC66_RS00615 and FC66_RS00615
   Rhea 22815; KEGG R01220; MetaNetX MNXR101749

10. methylenetetrahydrofolate reductase NADPH2, EC 1.5.1.20
   5-Methyltetrahydrofolate + Nicotinamide adenine dinucleotide phosphate ⇌ 2 proton + 5,10-Methylenetetrahydrofolate + Nicotinamide adenine dinucleotide phosphate - reduced  (cytoplasm)
   MetaNetX MNXR3645

Genes: FC66_RS01230, FC66_RS04740, FC66_RS02785, FC66_RS02695, FC66_RS01055, FC66_RS00615

Subsystem: Folate metabolism